Protein homeostasis > proteolysis > serine-type peptidase activities > S8-class protease (subtilisin) families > protease (SBT2)
Lotus japonicus, MapMan bin assignment (PLAZA 5.0)

Identifier: 19.4.2.1.2
Parent bin: Protein homeostasis > proteolysis > serine-type peptidase activities > S8-class protease (subtilisin) families

Genes assigned to this bin (7):
- Lj6g0004293
- Lj4g0009051
- Lj4g0012750
- Lj5g0023536
- Lj4g0000749
- Lj6g0007068
- Lj4g0005755
